RNA processing > RNA modification > pseudouridylation
Lolium perenne, MapMan bin assignment (PLAZA 5.0)

Identifier: 16.5.3
Parent bin: RNA processing > RNA modification
Child terms with annotated genes: RNA processing > RNA modification > pseudouridylation > tRNA pseudouridine synthase (TruA) (6); RNA processing > RNA modification > pseudouridylation > tRNA pseudouridine synthase (TruB) (2); RNA processing > RNA modification > pseudouridylation > tRNA pseudouridine synthase (TruD) (2); RNA processing > RNA modification > pseudouridylation > dual-specificity tRNA/rRNA pseudouridine synthase (RluA) (6); RNA processing > RNA modification > pseudouridylation > tRNA pseudouridine synthase (Pus10) (1)

RNA processing > RNA modification > pseudouridylation > tRNA pseudouridine synthase (TruA) (6):
V3.Lp_chr1_0G6514, V3.Lp_chr4_0G18312, V3.Lp_chr4_0G20858, V3.Lp_chr5_0G6734, V3.Lp_chr6_0G13160, V3.Lp_chr7_0.1G11542

RNA processing > RNA modification > pseudouridylation > tRNA pseudouridine synthase (TruB) (2):
- V3.Lp_chr1_0G700
- V3.Lp_chr1_0G698

RNA processing > RNA modification > pseudouridylation > tRNA pseudouridine synthase (TruD) (2):
V3.Lp_chr1_0G17314, V3.Lp_chr3_0G19640

RNA processing > RNA modification > pseudouridylation > dual-specificity tRNA/rRNA pseudouridine synthase (RluA) (6):
- V3.Lp_chr5_0G4256
- V3.Lp_chr1_0G11582
- V3.Lp_chr5_0G9620
- V3.Lp_chr7_0.1G12250
- V3.Lp_chr4_0G19628
- V3.Lp_chr7_0.1G3842

RNA processing > RNA modification > pseudouridylation > tRNA pseudouridine synthase (Pus10) (1):
V3.Lp_chr2_0G19188
